A KEGG organism pathway
Organism: Geovibrio thiophilus (Prokaryotes > Bacteria > Deferribacterota > Geovibrio)
Derived from the reference map by orthology, which does not show that the pathway is active here.

Reactions
- L-Arginine <=> D-Arginine (R00567, EC 5.1.1.10). Catalysed by amino-acid racemase: EP073_01705.
- L-Alanine <=> D-Alanine (R00401, EC 5.1.1.1). Catalysed by alanine racemase: alr (EP073_07765).
- D-Alanine => D-Alanyl-D-alanine. ATP + 2 D-Alanine <=> ADP + Orthophosphate + D-Alanyl-D-alanine (R01150, EC 6.3.2.4). Catalysed by D-alanine-D-alanine ligase: EP073_11935.
- L-Glutamine <=> D-Glutamine (R00579, EC 5.1.1.10). Catalysed by amino-acid racemase: EP073_01705.
- D-Glutamine => D-Glutamate. D-Glutamine + H2O <=> D-Glutamate + Ammonia (R01579, EC 3.5.1.2). Catalysed by phosphoribosylformylglycinamidine synthase subunit PurQ / glutaminase: purQ (EP073_11130).
- D-Glutamate => UDP-N-acetylmuramoyl-L-alanyl-D-glutamate. ATP + UDP-N-acetylmuramoyl-L-alanine + D-Glutamate <=> ADP + Orthophosphate + UDP-N-acetylmuramoyl-L-alanyl-D-glutamate (R02783, EC 6.3.2.9). Catalysed by UDP-N-acetylmuramoylalanine--D-glutamate ligase: murD (EP073_11915).
- L-Glutamate <=> D-Glutamate (R00260, EC 5.1.1.3). Catalysed by glutamate racemase: murI (EP073_02945).
- L-Serine <=> D-Serine (R00589, EC 5.1.1.10). Catalysed by amino-acid racemase: EP073_01705.
- L-Ornithine <=> D-Ornithine (R00672, EC 5.1.1.10). Catalysed by amino-acid racemase: EP073_01705.
- L-Cysteine <=> D-Cysteine (R00903, EC 5.1.1.10). Catalysed by amino-acid racemase: EP073_01705.
- LL-2,6-Diaminoheptanedioate <=> meso-2,6-Diaminoheptanedioate (R02735, EC 5.1.1.7). Catalysed by diaminopimelate epimerase: EP073_01290.
- meso-2,6-Diaminoheptanedioate => L-Lysine. meso-2,6-Diaminoheptanedioate <=> L-Lysine + CO2 (R00451, EC 4.1.1.20). Catalysed by diaminopimelate decarboxylase: lysA (EP073_10800).
- L-Lysine <=> D-Lysine (R00460, EC 5.1.1.10). Catalysed by amino-acid racemase: EP073_01705.

Name of this pathway: D-Amino acid metabolism - Geovibrio thiophilus
KEGG pathway gtl00470
Class: Metabolism > Metabolism of other amino acids
